Organism: Mus musculus
Source: Rat Genome Database disease ontology annotations
Evidence codes: ISO sequence orthology

Genes annotated directly (1):
- Elp2 (elongator acetyltransferase complex subunit 2): ISO from OMIM; ISO from ClinVar PMID:25741868

Disease: autosomal recessive intellectual developmental disorder 58
An autosomal recessive intellectual developmental disorder that has material basis in homozygous or compound heterozygous mutation in the ELP2 gene on chromosome 18q12.
Identifier: DOID:0081220
Synonyms: ELP2-RELATED CONDITION; ELP2-RELATED DISORDERS; INTELLECTUAL DISABILITY, AUTOSOMAL RECESSIVE 58; Mental Retardation, Autosomal Recessive 58; MRT58
Parent terms: is a autosomal recessive intellectual developmental disorder
